Organism: Maliibacterium massiliense Marseille-P3954, genome GCF_900604345.1 (Clostridia); 10 of 21 orthologous groups of one pathway present.

- TufA, Translation elongation factor EF-Tu, a GTPase (COG0050): ED704_RS07195 (WP_122012791.1, 401 aa)
- Pth, Peptidyl-tRNA hydrolase (COG0193; EC 3.1.1.29): ED704_RS08075 (WP_243108444.1, 207 aa)
- PrfA, Protein chain release factor RF1 (COG0216): ED704_RS02435 (WP_122013594.1, 358 aa)
- Efp, Translation elongation factor P (EF-P)/translation initiation factor 5A (eIF-5A) (COG0231): ED704_RS11365 (WP_122013515.1, 185 aa)
- Tsf, Translation elongation factor EF-Ts (COG0264): ED704_RS00305 (WP_122011602.1, 213 aa)
- InfC, Translation initiation factor IF-3 (COG0290): ED704_RS01230 (WP_197714749.1, 166 aa)
- InfA, Translation initiation factor IF-1 (COG0361): ED704_RS07325 (WP_122012817.1, 73 aa)
- FusA, Translation elongation factor EF-G, a GTPase (COG0480): ED704_RS00995 (WP_050625029.1, 639 aa), ED704_RS01145 (WP_122011747.1, 692 aa), ED704_RS03555 (WP_122012175.1, 637 aa), ED704_RS07190 (WP_122012790.1, 691 aa)
- InfB, Translation initiation factor IF-2, a GTPase (COG0532): ED704_RS00235 (WP_122011589.1, 983 aa)
- PrfB, Protein chain release factor PrfB (COG1186): ED704_RS08700 (WP_122013059.1, 365 aa)
Not found in this genome: SUI1 (COG0023), SUI2 (COG1093), GCD2 (COG1184), eRF1 (COG1503), GCD7 (COG1601), TIF6 (COG1976), EFB1 (COG2092), SelB (COG3276), PrfC (COG4108), TEF1 (COG5256), GCD11 (COG5257)

Pathway or system: Translation factors.
